# Steroid biosynthesis - Sitophilus oryzae (rice weevil)
KEGG pathway soy00100
Organism: Sitophilus oryzae (rice weevil) (Eukaryotes > Animals > Insects > Coleoptera)
The steps and any description are KEGG's general ones. This genome's genes are matched to them by orthology.
Class: Metabolism > Lipid metabolism

Reactions:
  Delta7-Avenasterol => 5-Dehydroavenasterol. Delta7-Avenasterol + 2 Ferrocytochrome b5 + Oxygen + 2 H+ <=> 5-Dehydroavenasterol + 2 Ferricytochrome b5 + 2 H2O (R07486, EC 1.14.19.20). Catalysed by Delta7-sterol 5-desaturase: 115875973.
  Isofucosterol => beta-Sitosterol. Isofucosterol + NADPH + H+ <=> beta-Sitosterol + NADP+ (R07488, EC 1.3.1.-). Catalysed by Delta24-sterol reductase: 115875084.
  Episterol => 5-Dehydroepisterol. Episterol + 2 Ferrocytochrome b5 + Oxygen + 2 H+ <=> 5-Dehydroepisterol + 2 Ferricytochrome b5 + 2 H2O (R07491, EC 1.14.19.20). Catalysed by Delta7-sterol 5-desaturase: 115875973.
  24-Methylenecholesterol => Campesterol. 24-Methylenecholesterol + NADPH + H+ <=> Campesterol + NADP+ (R07493, EC 1.3.1.-). Catalysed by Delta24-sterol reductase: 115875084.
  4,4-Dimethyl-5alpha-cholesta-8,14,24-trien-3beta-ol => 14-Demethyllanosterol. 14-Demethyllanosterol + NADP+ <=> 4,4-Dimethyl-5alpha-cholesta-8,14,24-trien-3beta-ol + NADPH + H+ (R05639, EC 1.3.1.70). Catalysed by Delta14-sterol reductase (lamin-B receptor): LBR (115879795).
  Zymosterol <=> 5alpha-Cholest-8-en-3beta-ol. Zymosterol + NADPH + H+ <=> 5alpha-Cholest-8-en-3beta-ol + NADP+ (R07498, EC 1.3.1.72). Catalysed by Delta24-sterol reductase: 115875084.
  Lathosterol => 7-Dehydrocholesterol. Lathosterol + 2 Ferrocytochrome b5 + Oxygen + 2 H+ <=> 7-Dehydrocholesterol + 2 Ferricytochrome b5 + 2 H2O (R07215, EC 1.14.19.20). Catalysed by Delta7-sterol 5-desaturase: 115875973.
  Episterol => 5,7,24(28)-Ergostatrienol. Episterol + 2 Ferrocytochrome b5 + Oxygen + 2 H+ <=> 5,7,24(28)-Ergostatrienol + 2 Ferricytochrome b5 + 2 H2O (R07505). Catalysed by Delta7-sterol 5-desaturase: 115875973.
  24-Methylenecholesterol => 24-epi-Campesterol. 24-Methylenecholesterol + NADPH + H+ <=> 24-epi-Campesterol + NADP+ (R11096, EC 1.3.1.-). Catalysed by Delta24-sterol reductase: 115875084.
  Lanosterol <=> 24,25-Dihydrolanosterol. Lanosterol + NADPH + H+ <=> 24,25-Dihydrolanosterol + NADP+ (R03689, EC 1.3.1.72). Catalysed by Delta24-sterol reductase: 115875084.
  14-Demethyllanosterol <=> 4,4-Dimethyl-5alpha-cholesta-8-en-3beta-ol. 14-Demethyllanosterol + NADPH + H+ <=> 4,4-Dimethyl-5alpha-cholesta-8-en-3beta-ol + NADP+ (R07499, EC 1.3.1.72). Catalysed by Delta24-sterol reductase: 115875084.
  7-Dehydrodesmosterol <=> 7-Dehydrocholesterol. 7-Dehydrodesmosterol + NADPH + H+ <=> 7-Dehydrocholesterol + NADP+ (R07507, EC 1.3.1.72). Catalysed by Delta24-sterol reductase: 115875084.
  Lathosterol <=> 5alpha-Cholesta-7,24-dien-3beta-ol. Lathosterol + NADP+ <=> 5alpha-Cholesta-7,24-dien-3beta-ol + NADPH + H+ (R05703, EC 1.3.1.72). Catalysed by Delta24-sterol reductase: 115875084.
  Cholesterol <=> Desmosterol. Cholesterol + NADP+ <=> Desmosterol + H+ + NADPH (R01457, EC 1.3.1.72). Catalysed by Delta24-sterol reductase: 115875084.
  Cholesterol <=> Cholesterol ester. Acyl-CoA + Cholesterol <=> CoA + Cholesterol ester (R01461, EC 2.3.1.26). Catalysed by sterol O-acyltransferase: 115878857.
  Cholesterol ester => Cholesterol. Cholesterol ester + H2O <=> Cholesterol + Fatty acid (R01462, EC 3.1.1.13). Catalysed by lysosomal acid lipase/cholesteryl ester hydrolase: 115874573, 115877364, 115878650, 115884846, 115886110, 115886667, 115886694, 115887635, 115889489, 115890904.
